Carbohydrate-active enzymes of one genome, by CAZy family (locus or protein name [GenBank protein]).
Glycoside Hydrolases (GH) in 25 proteins; GlycosylTransferases (GT) in 35 proteins; Carbohydrate Esterases (CE) in 15 proteins; Carbohydrate-Binding Modules (CBM) in 5 proteins

GH1 (1): ACRYGX_15720 [YCU60671.1]
GH3 (1): ACRYGX_22775 [YCU64254.1]
GH6 (1): ACRYGX_24365 [YCU61996.1]
GH13 (2): ACRYGX_07995 [YCU63255.1]; ACRYGX_07415 [YCU63167.1]
GH15 (2): ACRYGX_02930 (OtsB) [YCU63944.1]; ACRYGX_08395 [YCU63320.1]
GH16 (2): ACRYGX_08845 [YCU64035.1]; ACRYGX_24175 [YCU61968.1]
GH57 (1): ACRYGX_16600 (fragment) [YCU64151.1]
GH63 (1): ACRYGX_24700 (GgH) [YCU62048.1]
GH76 (1): ACRYGX_21985 [YCU61643.1]
GH183 (2): ACRYGX_01905 [YCU62371.1]; ACRYGX_17210 [YCU60896.1]
GH184 (1): ACRYGX_02060 [YCU62394.1]
GHnc (8): ACRYGX_06890 [YCU63092.1]; ACRYGX_24385 [YCU61999.1]; ACRYGX_24480 [YCU62013.1]; ACRYGX_05775 [YCU63992.1]; ACRYGX_08165 [YCU64027.1]; ACRYGX_20800 [YCU61455.1]; ACRYGX_07635 [YCU63201.1]; ACRYGX_13960 (MltG) [YCU60412.1]
GT1 (4): ACRYGX_21205 [YCU61522.1]; ACRYGX_15060 [YCU60567.1]; ACRYGX_23940 [YCU61938.1]; ACRYGX_21220 [YCU61524.1]
GT2 (6): ACRYGX_10710 [YCU63654.1]; ACRYGX_18405 [YCU64179.1]; ACRYGX_01070 [YCU62250.1]; ACRYGX_04615 [YCU62763.1]; ACRYGX_19520 (MftF) [YCU61272.1]; ACRYGX_02565 [YCU62461.1]
GT4 (9): ACRYGX_09605 [YCU63501.1]; ACRYGX_20040 [YCU61344.1]; ACRYGX_16605 [YCU60805.1]; ACRYGX_05045 [YCU62822.1]; ACRYGX_14185 [YCU60442.1]; ACRYGX_10585 [YCU63639.1]; ACRYGX_05065 [YCU62824.1]; ACRYGX_22900 [YCU61779.1]; ACRYGX_05070 [YCU62825.1]
GT20 (1): ACRYGX_21415 [YCU61552.1]
GT28 (1): ACRYGX_09755 (MurG) [YCU63521.1]
GT35 (2): ACRYGX_07420 (GlgP) [YCU63168.1]; ACRYGX_08915 [YCU63399.1]
GT51 (2): ACRYGX_02255 (Pona2) [YCU62419.1]; ACRYGX_24605 [YCU64286.1]
GT53 (1): ACRYGX_01140 [YCU62262.1]
GT81 (1): ACRYGX_06795 [YCU63079.1]
GT85 (1): ACRYGX_01165 [YCU62265.1]
GT87 (3): ACRYGX_00695 [YCU62191.1]; ACRYGX_01570 [YCU62324.1]; ACRYGX_09650 [YCU63508.1]
GT89 (1): ACRYGX_01085 (ZomB) [YCU64303.1]
GT119 (2): ACRYGX_00190 [YCU62107.1]; ACRYGX_09750 (FtsW) [YCU63520.1]
GTnc (1): ACRYGX_14645 [YCU60507.1]
CE1 (4): ACRYGX_01100 [YCU62254.1]; ACRYGX_08065 [YCU63268.1]; ACRYGX_01095 [YCU62253.1]; ACRYGX_01090 [YCU62252.1]
CE4 (2): ACRYGX_06195 [YCU62994.1]; ACRYGX_14420 (PuuE) [YCU60475.1]
CE5 (5): ACRYGX_19195 [YCU61216.1]; ACRYGX_19415 [YCU61255.1]; ACRYGX_19190 [YCU64190.1]; ACRYGX_19180 [YCU64189.1]; ACRYGX_16115 [YCU60731.1]
CE9 (1): ACRYGX_01990 (NagA) [YCU62386.1]
CE14 (3): ACRYGX_20480 (McA) [YCU61412.1]; ACRYGX_06015 (McA) [YCU62964.1]; ACRYGX_06640 (MshB) [YCU63055.1]
CBM2 (1): ACRYGX_12490 [YCU60189.1]
CBM48+GH13 (2): ACRYGX_13175 (GlgX) [YCU60297.1]; ACRYGX_07410 (GlgB) [YCU63166.1]
CBM50 (1): ACRYGX_11565 [YCU63784.1]
CBM50+CBM50+CBM50 (1): ACRYGX_24485 [YCU62014.1]

Name of this entry: Mycobacteroides abscessus M6 Sm.